Organism: Secale cereale
Source: MapMan bin assignment (PLAZA 5.0)

Genes assigned to this bin (7):
GWHGASIY008309, GWHGASIY040468, GWHGASIY004271, GWHGASIY004269, GWHGASIY040466, GWHGASIY005193, GWHGASIY034203

MapMan bin: Protein modification > ADP-ribosylation > protein ADP-ribosyltransferase (PARP)
Identifier: 18.5.1
Parent bin: Protein modification > ADP-ribosylation
